Threonine and Lysine Metabolism in Curtobacterium ammoniigenes NBRC 101786
Subsystem of EMBL GEMs Curtobacterium ammoniigenes NBRC 101786, a genome-scale metabolic model of Curtobacterium ammoniigenes NBRC 101786. It holds 13 reactions and 15 genes.
The model file names no subsystems; reactions are grouped by the subsystem or pathway that their identifiers have in BiGG, VMH, KEGG or MetaCyc, so a group may be only a fragment of its pathway.

1. Aspartate kinase, EC 2.7.2.4
   L-Aspartate + ATP ⇌ 4-Phospho-L-aspartate + ADP  (cytosol)
   Genes: WP_066521855.1

2. Aspartate-semialdehyde dehydrogenase, EC 1.2.1.11
   L-Aspartate 4-semialdehyde + NADP+ + Phosphate ⇌ 4-Phospho-L-aspartate + H+ + NADPH  (cytosol)
   Genes: WP_066521857.1

3. L-allo-threonine dehydrogenase, EC 1.1.1.381
   L-Allo-threonine + NADP+ ⇌ L-2-Amino-3-oxobutanoate + H+ + NADPH  (cytosol)
   Genes: WP_066519556.1

4. Homoserine dehydrogenase (NADPH), EC 1.1.1.3
   L-Homoserine + NADP+ ⇌ L-Aspartate 4-semialdehyde + H+ + NADPH  (cytosol)
   Genes: WP_066519491.1

5. Dihydrodipicolinate synthase
   L-Aspartate 4-semialdehyde + Pyruvate → 2,3-Dihydrodipicolinate + H+ + 2 H2O  (cytosol)
   Genes: WP_066520810.1 or WP_066522067.1

6. Dihydrodipicolinate reductase (NADPH), EC 1.3.1.26
   2,3-Dihydrodipicolinate + H+ + NADPH → NADP+ + 2,3,4,5-Tetrahydrodipicolinate  (cytosol)
   Genes: WP_066522054.1

7. Tetrahydrodipicolinate succinylase, EC 2.3.1.117
   H2O + Succinyl-CoA + 2,3,4,5-Tetrahydrodipicolinate → CoA + N-Succinyl-2-L-amino-6-oxoheptanedioate  (cytosol)
   Genes: WP_066515157.1

8. Succinyldiaminopimelate transaminase, EC 2.6.1.17
   2-Oxoglutarate + N-Succinyl-LL-2,6-diaminoheptanedioate ⇌ L-Glutamate + N-Succinyl-2-L-amino-6-oxoheptanedioate  (cytosol)
   Genes: WP_066515141.1 or WP_066515228.1

9. Homoserine kinase, EC 2.7.1.39
   ATP + L-Homoserine → ADP + H+ + O-Phospho-L-homoserine  (cytosol)
   Genes: WP_066519483.1

10. Threonine synthase, EC 4.2.3.1
   H2O + O-Phospho-L-homoserine → Phosphate + L-Threonine  (cytosol)
   Genes: WP_066519485.1

11. Succinyl-diaminopimelate desuccinylase, EC 3.5.1.18
   H2O + N-Succinyl-LL-2,6-diaminoheptanedioate → LL-2,6-Diaminoheptanedioate + Succinate  (cytosol)
   Genes: WP_066515164.1

12. Diaminopimelate epimerase, EC 5.1.1.7
   LL-2,6-Diaminoheptanedioate ⇌ Meso-2,6-Diaminoheptanedioate  (cytosol)
   Genes: WP_066522097.1

13. Diaminopimelate decarboxylase, EC 4.1.1.20
   Meso-2,6-Diaminoheptanedioate + H+ → CO2 + L-Lysine  (cytosol)
   Genes: WP_066519492.1